Rubisco shunt

Organism: Zea mays Ki3
Source: MaizeGDB_E2P2_Ki3 E2P2 pathway table (computationally predicted pathway/genome database)

Reaction steps:
1. β-D-fructofuranose 6-phosphate + D-glyceraldehyde 3-phosphate <=> D-erythrose 4-phosphate + D-xylulose 5-phosphate (EC 2.2.1.1; 2TRANSKETO-RXN)
   enzyme: transketolase, encoded by Zm00029ab088870, Zm00029ab394380, Zm00029ab406500
2. β-D-fructofuranose 6-phosphate + D-erythrose 4-phosphate <=> D-sedoheptulose 7-phosphate + D-glyceraldehyde 3-phosphate (EC 2.2.1.2; TRANSALDOL-RXN)
   enzyme: transaldolase, encoded by Zm00029ab147780, Zm00029ab178750, Zm00029ab379580
3. D-sedoheptulose 7-phosphate + D-glyceraldehyde 3-phosphate <=> D-ribose 5-phosphate + D-xylulose 5-phosphate (EC 2.2.1.1; 1TRANSKETO-RXN)
   enzyme: transketolase, encoded by Zm00029ab088870, Zm00029ab394380, Zm00029ab406500
4. D-ribose 5-phosphate <=> D-ribulose 5-phosphate (EC 5.3.1.6; RIB5PISOM-RXN)
   enzyme: ribose-5-phosphate isomerase, encoded by Zm00029ab030060, Zm00029ab168440, Zm00029ab220960, Zm00029ab315490
5. D-xylulose 5-phosphate <=> D-ribulose 5-phosphate (EC 5.1.3.1; RIBULP3EPIM-RXN)
   enzyme: ribulose-phosphate 3-epimerase, encoded by Zm00029ab005840, Zm00029ab333020, Zm00029ab419410
   follows step 3
6. D-ribulose 5-phosphate + ATP => H+ + D-ribulose-1,5-bisphosphate + ADP (EC 2.7.1.19; PHOSPHORIBULOKINASE-RXN)
   enzyme: phosphoribulokinase, encoded by Zm00029ab073550, Zm00029ab194790, Zm00029ab262070
   follows step 4
7. D-ribulose-1,5-bisphosphate + CO2 + H2O => 2 3-phospho-D-glycerate + 2 H+ (EC 4.1.1.39; RIBULOSE-BISPHOSPHATE-CARBOXYLASE-RXN)
   enzyme: ribulose-bisphosphate carboxylase, encoded by Zm00029ab095260, Zm00029ab204450, Zm00029ab266510, Zm00029ab266880, Zm00029ab373630, Zm00029ab396520, Zm00029ab454660, Zm00029ab454890, Zm00029ab455520, Zm00029ab457290, Zm00029ab457800, Zm00029ab457810, Zm00029ab458760, Zm00029ab459270, Zm00029ab459510, Zm00029ab459720, Zm00029ab459760, Zm00029ab461810
8. 3-phospho-D-glycerate <=> 2-phospho-D-glycerate (EC 5.4.2.12; 3PGAREARR-RXN)
   enzyme: phosphoglycerate mutase (2,3-diphosphoglycerate-independent), encoded by Zm00029ab016100, Zm00029ab142570, Zm00029ab154830, Zm00029ab384680, Zm00029ab428400
9. 2-phospho-D-glycerate <=> phosphoenolpyruvate + H2O (EC 4.2.1.11; 2PGADEHYDRAT-RXN)
   enzyme: phosphopyruvate hydratase, encoded by Zm00029ab012100, Zm00029ab023600, Zm00029ab027460, Zm00029ab070660, Zm00029ab082430, Zm00029ab215470, Zm00029ab283610, Zm00029ab326290, Zm00029ab373680, Zm00029ab394220, Zm00029ab414880, Zm00029ab422130
   follows step 7
10. H+ + phosphoenolpyruvate + ADP => pyruvate + ATP (EC 2.7.1.40; PEPDEPHOS-RXN)
   enzyme: pyruvate kinase, encoded by Zm00029ab024500, Zm00029ab053740, Zm00029ab062350, Zm00029ab067960, Zm00029ab133060, Zm00029ab163350, Zm00029ab174360, Zm00029ab203640, Zm00029ab315700, Zm00029ab407160, Zm00029ab423790, Zm00029ab452880
   follows step 7

Genes (63): Zm00029ab088870, Zm00029ab394380, Zm00029ab406500, Zm00029ab147780, Zm00029ab178750, Zm00029ab379580, Zm00029ab030060, Zm00029ab168440, Zm00029ab220960, Zm00029ab315490, Zm00029ab005840, Zm00029ab333020, Zm00029ab419410, Zm00029ab073550, Zm00029ab194790, Zm00029ab262070, Zm00029ab095260, Zm00029ab204450, Zm00029ab266510, Zm00029ab266880, Zm00029ab373630, Zm00029ab396520, Zm00029ab454660, Zm00029ab454890, Zm00029ab455520, Zm00029ab457290, Zm00029ab457800, Zm00029ab457810, Zm00029ab458760, Zm00029ab459270, Zm00029ab459510, Zm00029ab459720, Zm00029ab459760, Zm00029ab461810, Zm00029ab016100, Zm00029ab142570, Zm00029ab154830, Zm00029ab384680, Zm00029ab428400, Zm00029ab012100, Zm00029ab023600, Zm00029ab027460, Zm00029ab070660, Zm00029ab082430, Zm00029ab215470, Zm00029ab283610, Zm00029ab326290, Zm00029ab373680, Zm00029ab394220, Zm00029ab414880, Zm00029ab422130, Zm00029ab024500, Zm00029ab053740, Zm00029ab062350, Zm00029ab067960, Zm00029ab133060, Zm00029ab163350, Zm00029ab174360, Zm00029ab203640, Zm00029ab315700, Zm00029ab407160, Zm00029ab423790, Zm00029ab452880

Identifier: PWY-5723
Pathway class: Generation of Precursor Metabolites and Energy
Linked pathways: pyruvate -> pyruvate decarboxylation to acetyl CoA
Evidence in the reference record: computational

Summary (from the reference record of this pathway):
Oil is a major carbon reserve in most plant seeds. Conversion of carbohydrates to oil is generally achieved by glycolysis I (from glucose 6-phosphate) and glycolysis IV (plant cytosol). Pyruvate, the end product of glycolysis, is further decarboxylated to acetyl-CoA, the precursor for fatty acid and oil biosynthesis. However, in the process, one-third of carbon is lost as CO2. An elegant experiment recently reported by Schwender et. al.[PMID 15592419], illustrated the existence of a Rubisco shunt. Comparing to glycolysis, the Rubisco shunt results in an increase of carbon conversion efficiency, yielding 20% more acetyl-CoA with 40% less carbon loss. They further showed that in oilseed rape, the Rubisco shunt is responsible for the production of 37% -75% of phosphoglycerate in the developing embryo. There are three stages in the Rubisco shunt. Stage I is composed of the non-oxidative pentose phosphate pathway (in reverse direction of what is shown in pentose phosphate pathway (non-oxidative branch)), where a series re-arrangement of carbon skeleton converts the six-carbon sugar fructose-6-phosphate to the five-carbon sugar ribulose-5-phosphate. Ribulose-5-phosphate is further converted to ribulose-1,5-bisphosphate. The net change is: 5 fructose-6-phosphate = 6 ribulose-1,5-bisphosphate Stage II is catalyzed by the carboxylase activity of Rubisco, which fixes one molecule CO2 with one molecule ribulose-1,5-bisphosphate yielding two molecules three-carbon phosphoglycerate. The net change is: 6 ribulose-1,5-bisphosphate + 6 CO2 = 12 phosphoglycerate In stage III, phosphoglycerate is converted to pyruvate via the later steps of glycolysis. Pyruvate is further metabolized to acetyl-CoA which fuels fatty acid biosynthesis (fatty acid biosynthesis initiation I and seed oil (diacylglycerol and triacylglycerol biosynthesis) accumulation. The net change is: 12 phosphoglycerate = 12 acetyl-CoA + 12 CO2 Overall, the net carbon stoichiometry via Rubisco shunt is: 5 fructose-6-phosphate = 12 acetyl-CoA + 6 CO2 Comparing to glycolysis: 5 fructose-6-phosphate = 10 acetyl-CoA + 10 CO2 Thus Rubisco shunt allows the conversion of carbohydrate into 20% more acetyl-CoA than glycolysis, and has 40% less carbon loss as CO2. Note that there is no active Calvin-Benson-Bassham cycle following the Rubisco step in developing seeds. This allows the continuation of Rubisco shunt to stage III. The whole pathway is located in the plastid.
